Organism: Fodinibius roseus. Proteins placed by automatic annotation (unreviewed entries).

Sub-pathway: S-adenosyl-L-methionine from L-methionine
Step 1 of 1: methionine adenosyltransferase (EC 2.5.1.6). Genes: metK (SAMN05443144_115116, A0A1M5FRD7)
  L-methionine + ATP + H2O = S-adenosyl-L-methionine + phosphate + diphosphate [RHEA:21080]

Pathway: S-adenosyl-L-methionine biosynthesis (amino-acid biosynthesis) in Fodinibius roseus.
